Polyamine metabolism > polyamine degradation > FAD-dependent polyamine oxidase activities > cytosolic polyamine oxidase (PAO1)
Lupinus albus, MapMan bin assignment (PLAZA 5.0)

Identifier: 8.5.2.1
Parent bin: Polyamine metabolism > polyamine degradation > FAD-dependent polyamine oxidase activities

Genes assigned to this bin (1):
- Lalb_Chr25g0282511
